MapMan bin: Phytohormone action > jasmonic acid > biosynthesis > OPC-8:CoA oxidase (ACX1)
Species: Lupinus albus
Database: MapMan bin assignment (PLAZA 5.0)
Identifier: 11.7.1.8
Parent bin: Phytohormone action > jasmonic acid > biosynthesis

Genes assigned to this bin (5):
Lalb_Chr05g0214331, Lalb_Chr05g0214351, Lalb_Chr05g0221141, Lalb_Chr09g0329981, Lalb_Chr16g0386611
